# Protein biosynthesis > ribosome biogenesis > small ribosomal subunit (SSU) > SSU processome > pre-40S ribosomal subunit nuclear assembly > MPP10 module

Organism: Chenopodium quinoa
Source: MapMan bin assignment (MapMan store resource 546)

Protein biosynthesis > ribosome biogenesis > small ribosomal subunit (SSU) > SSU processome > pre-40S ribosomal subunit nuclear assembly > MPP10 module > assembly factor (Imp3) (2):
aur62009474-ra, aur62023152-ra

Protein biosynthesis > ribosome biogenesis > small ribosomal subunit (SSU) > SSU processome > pre-40S ribosomal subunit nuclear assembly > MPP10 module > assembly factor (Imp4) (2):
aur62026831-ra, aur62037222-ra

Protein biosynthesis > ribosome biogenesis > small ribosomal subunit (SSU) > SSU processome > pre-40S ribosomal subunit nuclear assembly > MPP10 module > assembly factor (Mpp10) (2):
- aur62010096-ra
- aur62013092-ra

Identifier: 17.1.3.2.1.1
Parent bin: Protein biosynthesis > ribosome biogenesis > small ribosomal subunit (SSU) > SSU processome > pre-40S ribosomal subunit nuclear assembly
Child terms with annotated genes: Protein biosynthesis > ribosome biogenesis > small ribosomal subunit (SSU) > SSU processome > pre-40S ribosomal subunit nuclear assembly > MPP10 module > assembly factor (Imp3) (2); Protein biosynthesis > ribosome biogenesis > small ribosomal subunit (SSU) > SSU processome > pre-40S ribosomal subunit nuclear assembly > MPP10 module > assembly factor (Imp4) (2); Protein biosynthesis > ribosome biogenesis > small ribosomal subunit (SSU) > SSU processome > pre-40S ribosomal subunit nuclear assembly > MPP10 module > assembly factor (Mpp10) (2)
